Pathway: Carbapenem biosynthesis - Flavobacterium sp. GSB-24
KEGG pathway flf00332
Organism: Flavobacterium sp. GSB-24 (Prokaryotes > Bacteria > Bacteroidota > Flavobacterium)
Derived from the reference map by orthology, which does not show that the pathway is active here.
Only part of this genome's gene assignments is listed here.
Class: Metabolism > Biosynthesis of other secondary metabolites

[Reactions]
- L-Glutamyl 5-phosphate => L-Glutamate 5-semialdehyde. L-Glutamate 5-semialdehyde + Orthophosphate + NADP+ <=> L-Glutamyl 5-phosphate + NADPH + H+ (R03313, EC 1.2.1.41). Catalysed by glutamate-5-semialdehyde dehydrogenase: proA (FLGSB24_26630).
